AGORA2 Corynebacterium kroppenstedtii DNF00591: Purine synthesis
Organism: Corynebacterium kroppenstedtii DNF00591
12 reactions and 13 genes.

- N6-(1,2-Dicarboxyethyl)-AMP <-> AMP + Fumarate in the cytosol. adenylsuccinate lyase (EC 4.3.2.2), encoded by Corynebacterium_kroppenstedtii_DNF00591__.RAST.CDS.1469.
- (S)-2-[5-Amino-1-(5-phospho-D-ribosyl)imidazole-4-carboxamido]succinate <-> 5-Amino-1-(5-Phospho-D-ribosyl)imidazole-4-carboxamide + Fumarate in the cytosol. adenylosuccinate lyase (EC 4.3.2.2), encoded by Corynebacterium_kroppenstedtii_DNF00591__.RAST.CDS.1469.
- 10-Formyltetrahydrofolate + 5-Amino-1-(5-Phospho-D-ribosyl)imidazole-4-carboxamide <-> 5-Formamido-1-(5-phospho-D-ribosyl)imidazole-4-carboxamide + 5,6,7,8-Tetrahydrofolate in the cytosol. Phosphoribosylaminoimidazolecarboxamide Formyltransferase (EC 2.1.2.3), encoded by Corynebacterium_kroppenstedtii_DNF00591__.RAST.CDS.931 and Corynebacterium_kroppenstedtii_DNF00591__.RAST.CDS.931.
- H2O + IMP <-> 5-Formamido-1-(5-phospho-D-ribosyl)imidazole-4-carboxamide in the cytosol. IMP Cyclohydrolase (EC 2.1.2.3, 3.5.4.10), encoded by Corynebacterium_kroppenstedtii_DNF00591__.RAST.CDS.931 and Corynebacterium_kroppenstedtii_DNF00591__.RAST.CDS.931.
- L-glutamine + H2O + 5-Phospho-alpha-D-ribose 1-diphosphate -> L-glutamate + Diphosphate + 5-Phospho-beta-D-ribosylamine in the cytosol. Glutamine Phosphoribosyldiphosphate Amidotransferase (EC 2.4.2.14), encoded by Corynebacterium_kroppenstedtii_DNF00591__.RAST.CDS.1487.
- ATP + Glycine + 5-Phospho-beta-D-ribosylamine -> ADP + N1-(5-Phospho-D-ribosyl)glycinamide + H+ + phosphate in the cytosol. phosphoribosylglycinamide synthetase (EC 6.3.4.13), encoded by Corynebacterium_kroppenstedtii_DNF00591__.RAST.CDS.1467.
- 10-Formyltetrahydrofolate + N1-(5-Phospho-D-ribosyl)glycinamide -> N2-Formyl-N1-(5-phospho-D-ribosyl)glycinamide + H+ + 5,6,7,8-Tetrahydrofolate in the cytosol. phosphoribosylglycinamide formyltransferase, irreversible (EC 2.1.2.2), encoded by Corynebacterium_kroppenstedtii_DNF00591__.RAST.CDS.930.
- ATP + N2-Formyl-N1-(5-phospho-D-ribosyl)glycinamide + L-glutamine + H2O -> ADP + 2-(Formamido)-N1-(5-phospho-D-ribosyl)acetamidine + L-glutamate + H+ + phosphate in the cytosol. Phosphoribosylformylglycinamidine Synthase (EC 6.3.5.3), encoded by Corynebacterium_kroppenstedtii_DNF00591__.RAST.CDS.1479 and Corynebacterium_kroppenstedtii_DNF00591__.RAST.CDS.1478 and Corynebacterium_kroppenstedtii_DNF00591__.RAST.CDS.1480.
- ATP + 2-(Formamido)-N1-(5-phospho-D-ribosyl)acetamidine -> ADP + 5-amino-1-(5-phospho-D-ribosyl)imidazole + 2 H+ + phosphate in the cytosol. phosphoribosylaminoimidazole synthase (EC 6.3.3.1), encoded by Corynebacterium_kroppenstedtii_DNF00591__.RAST.CDS.1488.
- 5-amino-1-(5-phospho-D-ribosyl)imidazole + ATP + Bicarbonate -> 5-amino-1-(5-phospho-D-ribosyl)imidazole-4-carboxylate + ADP + H+ + phosphate in the cytosol. Phosphoribosylaminoimidazole carboxylase (EC 4.1.1.21), encoded by Corynebacterium_kroppenstedtii_DNF00591__.RAST.CDS.750 and Corynebacterium_kroppenstedtii_DNF00591__.RAST.CDS.749.
- 5-amino-1-(5-phospho-D-ribosyl)imidazole-4-carboxylate + L-aspartate + ATP -> (S)-2-[5-Amino-1-(5-phospho-D-ribosyl)imidazole-4-carboxamido]succinate + ADP + H+ + phosphate in the cytosol. phosphoribosylaminoimidazolesuccinocarboxamide synthase (EC 6.3.2.6), encoded by Corynebacterium_kroppenstedtii_DNF00591__.RAST.CDS.1471.
- ATP + Formate + N1-(5-Phospho-D-ribosyl)glycinamide -> ADP + N2-Formyl-N1-(5-phospho-D-ribosyl)glycinamide + H+ + phosphate in the cytosol. GAR transformylase-T (EC 2.1.2.-), encoded by Corynebacterium_kroppenstedtii_DNF00591__.RAST.CDS.666.

Genes: Corynebacterium_kroppenstedtii_DNF00591__.RAST.CDS.1469, Corynebacterium_kroppenstedtii_DNF00591__.RAST.CDS.931, Corynebacterium_kroppenstedtii_DNF00591__.RAST.CDS.750, Corynebacterium_kroppenstedtii_DNF00591__.RAST.CDS.749, Corynebacterium_kroppenstedtii_DNF00591__.RAST.CDS.930, Corynebacterium_kroppenstedtii_DNF00591__.RAST.CDS.666, Corynebacterium_kroppenstedtii_DNF00591__.RAST.CDS.1487, Corynebacterium_kroppenstedtii_DNF00591__.RAST.CDS.1467, Corynebacterium_kroppenstedtii_DNF00591__.RAST.CDS.1488, Corynebacterium_kroppenstedtii_DNF00591__.RAST.CDS.1471, Corynebacterium_kroppenstedtii_DNF00591__.RAST.CDS.1479, Corynebacterium_kroppenstedtii_DNF00591__.RAST.CDS.1478, Corynebacterium_kroppenstedtii_DNF00591__.RAST.CDS.1480